One subsystem of AGORA2 Clostridium bolteae ATCC BAA 613, a genome-scale metabolic model of Clostridium bolteae ATCC BAA 613, version 2.01: 22 reactions and 21 genes.

1. Meso-diaminopimelate D-dehydrogenase, EC 1.4.1.16
   meso-2,6-Diaminoheptanedioate + H2O + NADP+ ⇌ H+ + L-2-Amino-6-oxopimelate + NADPH + Ammonium  (cytosol)
   Genes: 411902.9.5822.peg
   MetaNetX MNXR93769

2. Dihydroneopterin triphosphate pyrophosphatase, EC 3.6.1.-
   7,8-dihydroneopterin 3-triphosphate(4-) + H2O → Dihydroneopterin monophosphate + H+ + Diphosphate  (cytosol)
   MetaNetX MNXR1717

3. Dihydroneopterin monophosphate dephosphorylase, EC 3.6.1.-
   Dihydroneopterin monophosphate + H2O → Dihydroneopterin + phosphate  (cytosol)
   MetaNetX MNXR1716

4. dihydroneopterin aldolase, EC 4.1.2.25
   Dihydroneopterin → 2-Amino-4-hydroxy-6-hydroxymethyl-7,8-dihydropteridine + glycolaldehyde  (cytosol)
   Genes: 411902.9.4456_7.peg
   MetaNetX MNXR1567

5. dihydropteroate synthase, EC 2.5.1.15
   2-Amino-4-hydroxy-6-hydroxymethyl-7,8-dihydropteridine + 4-Aminobenzoate → Dihydropteroate + H2O  (cytosol)
   Genes: 411902.9.peg.4455
   MetaNetX MNXR1587

6. dihydrofolate synthase, EC 6.3.2.12
   ATP + Dihydropteroate + L-glutamate → ADP + 7,8-Dihydrofolate + H+ + phosphate  (cytosol)
   Genes: 411902.9.3657_11_19.peg or 411902.9.4453_11_19.peg
   MetaNetX MNXR32670

7. dihydrofolate reductase, EC 1.5.1.3
   7,8-Dihydrofolate + NADP+ ⇌ Folate + NADPH  (cytosol)
   Genes: 411902.9.peg.2701 and 411902.9.peg.2702
   MetaNetX MNXR2269

8. Dihydrofolate Reductase, EC 1.5.1.3
   7,8-Dihydrofolate + H+ + NADPH ⇌ NADP+ + 5,6,7,8-Tetrahydrofolate  (cytosol)
   Genes: 411902.9.2701_12.peg or 411902.9.2702_12.peg or 411902.9.4455_16.peg
   Rhea 15012; KEGG R00939; MetaNetX MNXR97401

9. TetrahydrofolateL-glutamate gamma-ligase (ADP-forming), EC 6.3.2.17
   ATP + L-glutamate + 5,6,7,8-Tetrahydrofolate → ADP + H+ + phosphate + Tetrahydrofolyl-[Glu](2)  (cytosol)
   Genes: 411902.9.3657_11_19.peg or 411902.9.4453_11_19.peg
   MetaNetX MNXR82872

10. Formate-Tetrahydrofolate Ligase, EC 6.3.2.17
   ATP + Formate + 5,6,7,8-Tetrahydrofolate → 10-Formyltetrahydrofolate + ADP + phosphate  (cytosol)
   Genes: 411902.9.peg.34 or 411902.9.peg.3947
   MetaNetX MNXR2319

11. Folylpolyglutamate Synthetase (10Fthf), EC 6.3.2.17
   10-Formyltetrahydrofolate + ATP + 4 L-glutamate → 10-formyltetrahydrofolate-[Glu](5) + ADP + 3 H2O + H+ + phosphate  (cytosol)
   Genes: 411902.9.peg.3657 or 411902.9.peg.4453
   MetaNetX MNXR81305

12. Methenyltetrahydrofolate Cyclohydrolase, EC 3.5.4.9
   H2O + 5,10-Methenyltetrahydrofolate ⇌ 10-Formyltetrahydrofolate + H+  (cytosol)
   Genes: 411902.9.peg.1133 or 411902.9.peg.34 or 411902.9.peg.3947 or 411902.9.peg.5744
   Rhea 23703; KEGG R01655; MetaNetX MNXR101748

13. 2-amino-4-hydroxy-6-hydroxymethyldihydropteridine diphosphokinase, EC 2.7.6.3
   2-Amino-4-hydroxy-6-hydroxymethyl-7,8-dihydropteridine + ATP → 2-Amino-4-hydroxy-6-hydroxymethyl-7,8-dihydropteridine diphosphate + AMP + H+  (cytosol)
   Genes: 411902.9.4456_7.peg
   MetaNetX MNXR55638

14. dihydropteroate synthase, EC 2.5.1.15
   2-Amino-4-hydroxy-6-hydroxymethyl-7,8-dihydropteridine diphosphate + 4-Aminobenzoate → Dihydropteroate + Diphosphate  (cytosol)
   Genes: 411902.9.4455_16.peg
   MetaNetX MNXR69004

15. Formiminotetrahydrofolate Cyclodeaminase (Ec 4.3.1.4), EC 3.2.1.18
   5-Formiminotetrahydrofolate + 2 H+ ⇌ 5,10-Methenyltetrahydrofolate + Ammonium  (cytosol)
   Genes: 411902.9.peg.1132
   MetaNetX MNXR82885

16. Methylenetetrahydrofolate Dehydrogenase (NADP), EC 1.5.1.5
   5,10-Methylenetetrahydrofolate + NADP+ ⇌ 5,10-Methenyltetrahydrofolate + NADPH  (cytosol)
   Genes: 411902.9.peg.1133 or 411902.9.peg.5744
   Rhea 22815; KEGG R01220; MetaNetX MNXR101749

17. 5-Formethyltetrahydrofolate Cyclo-Ligase, EC 6.3.3.2
   5-formyltetrahydrofolate(2-) + ATP → ADP + 5,10-Methenyltetrahydrofolate + phosphate  (cytosol)
   Genes: 411902.9.peg.343
   Rhea 10491; KEGG R02301; MetaNetX MNXR99668

18. methylenetetrahydrofolate reductase NADPH2, EC 1.5.1.20
   5-Methyltetrahydrofolate + NADP+ ⇌ 2 H+ + 5,10-Methylenetetrahydrofolate + NADPH  (cytosol)
   Genes: 411902.9.peg.4306 or 411902.9.peg.5032
   MetaNetX MNXR3645

19. GTP 7, 8-8, 9-Dihydrolase, EC 3.5.4.16
   GTP + H2O → Formamidopyrimidine nucleoside triphosphate  (cytosol)
   Genes: 411902.9.peg.4454
   MetaNetX MNXR2834

20. Formamidopyrimidine Nucleoside Triphosphate 7, 8-8, 9-Dihydrolase, EC 3.5.4.16
   Formamidopyrimidine nucleoside triphosphate + H2O → 2,5-Diaminopyrimidine nucleoside triphosphate + Formate + H+  (cytosol)
   Genes: 411902.9.peg.4454
   MetaNetX MNXR85297

21. GTP 7, 8-8, 9-Dihydrolase, EC 3.5.4.16
   2,5-Diaminopyrimidine nucleoside triphosphate → 2,5-Diamino-6-(5-triphosphoryl-3,4-trihydroxy-2-oxopentyl)- amino-4-oxopyrimidine  (cytosol)
   Genes: 411902.9.peg.4454
   MetaNetX MNXR74388

22. 2-Amino-4-Hydroxy-6- (Erythro-1, 2, 3-Trihydroxypropyl) Dihydropteridine Triphosphate 7, 8-8, 9-Dihydrolase, EC 3.5.4.16
   7,8-dihydroneopterin 3-triphosphate(4-) + H2O → 2,5-Diamino-6-(5-triphosphoryl-3,4-trihydroxy-2-oxopentyl)- amino-4-oxopyrimidine  (cytosol)
   Genes: 411902.9.peg.4454
   MetaNetX MNXR74304

Genes: 411902.9.5822.peg, 411902.9.peg.2701, 411902.9.peg.2702, 411902.9.2701_12.peg, 411902.9.2702_12.peg, 411902.9.4455_16.peg, 411902.9.3657_11_19.peg, 411902.9.4453_11_19.peg, 411902.9.4456_7.peg, 411902.9.peg.4455, 411902.9.peg.1132, 411902.9.peg.3657, 411902.9.peg.4453, 411902.9.peg.343, 411902.9.peg.34, 411902.9.peg.3947, 411902.9.peg.4306, 411902.9.peg.5032, 411902.9.peg.1133, 411902.9.peg.5744, 411902.9.peg.4454

Subsystem: Folate metabolism